Organism: Halomonas urumqiensis. Proteins placed by automatic annotation (unreviewed entries).

Sub-pathway: L-tryptophan from chorismate
Step 1 of 5: anthranilate synthase (EC 4.1.3.27). Genes: trpE (C1H70_10785, A0A2N7UHU4)
  chorismate + L-glutamine = anthranilate + pyruvate + L-glutamate + H(+) [RHEA:21732]
Step 2 of 5: anthranilate phosphoribosyltransferase (EC 2.4.2.18). Genes: trpD (C1H70_10795, A0A2N7UHS0)
  N-(5-phospho-beta-D-ribosyl)anthranilate + diphosphate = 5-phospho-alpha-D-ribose 1-diphosphate + anthranilate [RHEA:11768]
Step 3 of 5: phosphoribosylanthranilate isomerase (EC 5.3.1.24). Genes: trpF (C1H70_13255, A0A2N7UFR6)
  N-(5-phospho-beta-D-ribosyl)anthranilate = 1-(2-carboxyphenylamino)-1-deoxy-D-ribulose 5-phosphate [RHEA:21540]
Step 4 of 5: indole-3-glycerol-phosphate synthase (EC 4.1.1.48). Genes: trpC (C1H70_10800, A0A2N7UHQ3)
  1-(2-carboxyphenylamino)-1-deoxy-D-ribulose 5-phosphate + H(+) = (1S,2R)-1-C-(indol-3-yl)glycerol 3-phosphate + CO2 + H2O [RHEA:23476]
Step 5 of 5: tryptophan synthase (EC 4.2.1.20). Genes: trpA (C1H70_13265, A0A2N7UFN1), trpB (C1H70_13260, A0A2N7UFT3)
  (1S,2R)-1-C-(indol-3-yl)glycerol 3-phosphate + L-serine = D-glyceraldehyde 3-phosphate + L-tryptophan + H2O [RHEA:10532]

Pathway: L-tryptophan biosynthesis (amino-acid biosynthesis) in Halomonas urumqiensis.
